One subsystem of AGORA2 Prevotellaceae bacterium Marseille P2826, a genome-scale metabolic model of Prevotellaceae bacterium Marseille P2826, version 2.01: 7 reactions and 5 genes.
Reactions are grouped by the subsystem they have in other AGORA2 strains.

- 4-Phospho-D-erythronate + NAD+ ⇌ H+ + NADH + 2-Oxo-3-hydroxy-4-phosphobutanoate in the cytoplasm. Erythronate 4-phosphate (4per) dehydrogenase (EC 1.1.1.290), encoded by BQ2633_RS06565.
- L-glutamate + 2-Oxo-3-hydroxy-4-phosphobutanoate ⇌ 2-Oxoglutarate + O-Phospho-4-hydroxy-L-threonine in the cytoplasm. O-Phospho-4-hydroxy-L-threonine:2-oxoglutarate aminotransferase (EC 2.6.1.52), encoded by BQ2633_RS03400.
- NAD+ + O-Phospho-4-hydroxy-L-threonine ⇌ 2-Amino-3-oxo-4-phosphonooxybutyrate + H+ + NADH in the cytoplasm. NAD-dependent threonine 4-phosphate dehydrogenase (EC 1.1.1.262), encoded by BQ2633_RS10975.
- NAD+ + O-Phospho-4-hydroxy-L-threonine ⇌ 3-Amino-2-oxopropyl phosphate + CO2 + NADH in the cytoplasm. 4-(phosphonooxy)threonine:NAD oxidoreductase, encoded by BQ2633_RS10975.
- 3-Amino-2-oxopropyl phosphate + 1-deoxy-D-xylulose 5-phosphate → 2 H2O + H+ + Pyridoxine 5-phosphate + phosphate in the cytoplasm. pyridoxine 5-phosphate synthase (EC 2.6.99.2), encoded by BQ2633_RS01040.
- ATP + Pyridoxal → ADP + H+ + Pyridoxal 5-phosphate in the cytoplasm. Pyridoxal Kinase (EC 2.7.1.35), no gene assigned.
- H2O + Pyridoxal 5-phosphate → phosphate + Pyridoxal in the cytoplasm. Pyridoxal 5-Phosphate Phosphatase (EC 3.1.3.74), encoded by BQ2633_RS01025.

Genes: BQ2633_RS03400, BQ2633_RS01040, BQ2633_RS06565, BQ2633_RS10975, BQ2633_RS01025

Subsystem: Vitamin B6 metabolism